One subsystem of Gut microbiome atlas model msp_0869, a genome-scale metabolic model of unclassified Acidaminococcaceae (metagenomic species pangenome msp_0869): 43 reactions.
The model file names no subsystems; reactions are grouped by the subsystem or pathway that their identifiers have in BiGG, VMH, KEGG or MetaCyc, so a group may be only a fragment of its pathway.

- 2 5-Aminolevulinate => 2 H2O + H+ + Porphobilinogen in the cytosol. 5-Aminolevulinate hydro-lyase(adding 5-aminolevulinate and (EC 4.2.1.24), no gene assigned.
- H2O + 4 Porphobilinogen => 4 NH3 + Hydroxymethylbilane in the cytosol. Porphobilinogen ammonia-lyase (polymerizing) (EC 2.5.1.61, 4.3.1.8), no gene assigned.
- Hydroxymethylbilane <=> H2O + UroporphyrinogenIII in the cytosol. Hydroxymethylbilane hydro-lyase(cyclizing) (EC 4.2.1.75), no gene assigned.
- 2 S-Adenosyl-L-methionine + UroporphyrinogenIII <=> 2 S-Adenosyl-homocysteine + 2 H+ + Precorrin 2 in the cytosol. S-Adenosyl-L-methionine:uroporphyrin-III C-methyltransferase (EC 2.1.1.107), no gene assigned.
- S-Adenosyl-L-methionine + H+ + Precorrin 2 <=> S-Adenosyl-homocysteine + Precorrin 3A in the cytosol. S-Adenosyl-L-methionine:precorrin-4 C20-methyltransferase (EC 2.1.1.130), no gene assigned.
- 2 S-Adenosyl-L-methionine + Precorrin 6B <=> CO2 + 2 S-Adenosyl-homocysteine + 2 H+ + Precorrin 8 in the cytosol. S-Adenosyl-L-methionine:1-precorrin-6Y C5,15-methyltransferase (EC 2.1.1.132), no gene assigned.
- S-Adenosyl-L-methionine + Precorrin 3B <=> S-Adenosyl-homocysteine + 2 H+ + Precorrin 4 in the cytosol. S-Adenosyl-L-methionine:precorrin-3B C17-methyltransferase (EC 2.1.1.131), no gene assigned.
- S-Adenosyl-L-methionine + Precorrin 4 <=> S-Adenosyl-homocysteine + H+ + Precorrin 5 in the cytosol. S-adenosyl-L-methionine:precorrin-4 C11 methyltransferase (EC 2.1.1.133), no gene assigned.
- S-Adenosyl-L-methionine + Cobalt-precorrin 3 <=> S-Adenosyl-homocysteine + H+ + Cobalt-precorrin 4 in the cytosol. precorrin-3B C17-methyltransferase (EC 2.1.1.131), no gene assigned.
- S-Adenosyl-L-methionine + Cobalt-precorrin 4 <=> S-Adenosyl-homocysteine + Cobalt-precorrin 5 in the cytosol. cobalt-precorrin-4 methyltransferase (EC 2.1.1.133), no gene assigned.
- S-Adenosyl-homocysteine + H+ + Cobalt-precorrin 6 => S-Adenosyl-L-methionine + Cobalt-precorrin 5B in the cytosol. rxn07587 (EC 2.1.1.195), no gene assigned.
- 2 S-Adenosyl-L-methionine + CoproporphyrinogenIII <=> 2 CO2 + 2 L-Methionine + ProtoporphyrinogenIX + 2 5'-Deoxyadenosine in the cytosol. coproporphyrinogen-III:S-adenosyl-L-methionine (EC 1.3.99.22), no gene assigned.
- S-Adenosyl-L-methionine + Cobalt-precorrin 2 <=> S-Adenosyl-homocysteine + Cobalt-factor III in the cytosol. S-adenosyl-L-methionine:cobalt-factor-II C20-methyltransferase (EC 2.1.1.151), no gene assigned.
- H+ + Acetaldehyde + Cobalt-precorrin 5B => H2O + Cobalt-precorrin 5 in the cytosol. rxn07586 (EC 3.7.1.12), no gene assigned.
- H+ + Precorrin 8 <=> Hydrogenobyrinate in the cytosol. Precorrin 8X 11,12-methylmutase (EC 5.4.1.2), no gene assigned.
- 2 H2O + 2 ATP + 2 L-Glutamine + Hydrogenobyrinate <=> 2 ADP + 2 Phosphate + 2 L-Glutamate + 2 H+ + Hydrogenobyrinate diamide in the cytosol. rxn06887 (EC 6.3.5.9), no gene assigned.
- 4 H2O + 4 ATP + 4 L-Glutamine + Adenosyl cobyrinate diamide <=> 4 ADP + 4 Phosphate + 4 L-Glutamate + 4 H+ + Adenosylcobyric acid in the cytosol. adenosylcobyric acid synthase (glutamine-hydrolysing) (EC 6.3.5.10), no gene assigned.
- ATP + L-Glutamate + H+ + tRNA-Glu => PPi + AMP + L-Glutamyl-tRNA-Glu in the cytosol. L-Glutamate:tRNA(Glu) ligase (AMP-forming) (EC 6.1.1.17, 6.1.1.24), no gene assigned.
- NADPH + H+ + L-Glutamyl-tRNA-Glu <=> NADP + L-Glutamate1-semialdehyde + tRNA-Glu in the cytosol. L-glutamate-semialdehyde: NADP+ (EC 1.2.1.70), no gene assigned.
- 5-Aminolevulinate <=> L-Glutamate1-semialdehyde in the cytosol. (S)-4-Amino-5-oxopentanoate 4,5-aminomutase (EC 5.4.3.8), no gene assigned.
- 2 H2O + 2 ATP + 2 L-Glutamine + Cobyrinate <=> 2 ADP + 2 Phosphate + 2 L-Glutamate + 2 H+ + Cob(II)yrinate diamide in the cytosol. rxn06979 (EC 6.3.1.-), no gene assigned.
- H2O + ATP + Co2+ + Hydrogenobyrinate diamide <=> ADP + Phosphate + 2 H+ + Cob(II)yrinate diamide in the cytosol. cobaltochelatase (EC 6.6.1.2), no gene assigned.
- ATP + (R)-1-Aminopropan-2-yl phosphate + Adenosylcobyric acid <=> ADP + Phosphate + 2 H+ + Adenosyl cobinamide phosphate in the cytosol. adenosylcobyric acid:(R)-1-aminopropan-2-yl phosphate ligase (EC 6.3.1.10), no gene assigned.
- ADP + H+ + Adenosyl cobinamide phosphate => ATP + Adenosyl cobinamide in the cytosol. Adenosyl cobinamide kinase (EC 2.7.1.156), no gene assigned.
- H2O + Adenosyl cobinamide => 1-Aminopropan-2-ol + Adenosylcobyric acid in the cytosol. adenosylcobinamide amidohydrolase (EC 3.5.1.90), no gene assigned.
- Triphosphate + Adenosyl cobinamide => ATP + Cobinamide in the cytosol. ATP:cobinamide Cobeta-adenosyltransferase (EC 2.5.1.17), no gene assigned.
- ADP + Phosphate + H+ + Adenosyl cobinamide => ATP + 1-Aminopropan-2-ol + Adenosylcobyric acid in the cytosol. adenosylcobyric acid:(R)-1-aminopropan-2-ol ligase (ADP-forming) (EC 6.3.1.10), no gene assigned.
- GTP + H+ + Adenosyl cobinamide phosphate <=> PPi + Adenosylcobinamide-GDP in the cytosol. Adenosyl cobinamide phosphate guanyltransferase (EC 2.7.7.62), no gene assigned.
- alpha-Ribazole + Adenosylcobinamide-GDP <=> GMP + Calomide in the cytosol. Adenosylcobalamin 5'-phosphate synthase (EC 2.7.8.26), no gene assigned.
- ATP + Cbl <=> Calomide + Triphosphate in the cytosol. cob(I)alamin adenosyltransferase (EC 2.5.1.17), no gene assigned.
- Triphosphate + Adenosyl cobyrinate diamide => ATP + Cob(I)yrinate diamide in the cytosol. ATP:cob(I)yrinic acid-a,c-diamide Cobeta-adenosyltransferase (EC 2.5.1.17), no gene assigned.
- GDP + H+ + Adenosyl cobinamide phosphate => GTP + Adenosyl cobinamide in the cytosol. rxn04413 (EC 2.7.1.156), no gene assigned.
- 2 H+ + Siroheme => Sirohydrochlorin + Fe2+ in the cytosol. S-Adenosyl-L-methionine:uroporphyrin-III C-methyltransferase (EC 4.99.1.4), no gene assigned.
- NADH + H+ + Sirohydrochlorin => NAD + Precorrin 2 in the cytosol. S-Adenosyl-L-methionine:uroporphyrin-III C-methyltransferase (EC 1.3.1.76, 2.1.1.107), no gene assigned.
- Protoporphyrin + Fe2+ => Heme + 2 H+ in the cytosol. Protoporphyrin ferro-lyase (EC 4.99.1.1), no gene assigned.
- H2O + ATP + Mg + Protoporphyrin <=> ADP + Phosphate + 3 H+ + Mg-protoporphyrin IX in the cytosol. Mg-protoporphyrin IX magnesium-lyase (EC 6.6.1.1), no gene assigned.
- Nicotinate ribonucleotide + Dimethylbenzimidazole <=> H+ + Niacin + alpha-Ribazole 5'-phosphate in the cytosol. Nicotinate-nucleotide:dimethylbenzimidazole (EC 2.4.2.21), no gene assigned.
- H2O + alpha-Ribazole 5'-phosphate => Phosphate + H+ + alpha-Ribazole in the cytosol. alpha-ribazole 5-phosphate phosphatase (EC 3.1.3.73), no gene assigned.
- NADP + Precorrin 6B <=> NADPH + H+ + Precorrin 6A in the cytosol. precorrin-6Y:NADP+ oxidoreductase (EC 1.3.1.54), no gene assigned.
- Cobalt-precorrin 2 => 2 H+ + Co2+ + Sirohydrochlorin in the cytosol. sirohydrochlorin cobalt-lyase (EC 4.99.1.3), no gene assigned.
- NADPH + H+ + Cobalt-precorrin 6 <=> NADP + Cobalt-precorrin 6B in the cytosol. precorrin-6A reductase (EC 1.3.1.54), no gene assigned.
- Cobalt-precorrin 8 <=> Cobyrinate in the cytosol. precorrin-8X methylmutase (EC 5.4.1.2), no gene assigned.
- H+ + L-Threonine phosphate => CO2 + (R)-1-Aminopropan-2-yl phosphate in the cytosol. L-threonine-O-3-phosphate carboxy-lyase (EC 4.1.1.81), no gene assigned.

Subsystem: Porphyrin and chlorophyll metabolism